Prephenate biosynthesis in Gimesia alba

Class: Metabolic intermediate biosynthesis. Proteins placed by automatic annotation (unreviewed entries).

Sub-pathway: prephenate from chorismate
Step 1 of 1: chorismate mutase (EC 5.4.99.5); prephenate dehydratase (EC 4.2.1.51). Genes: pheA (Pan241w_21350, A0A517RDW6)
  chorismate = prephenate [RHEA:13897]
  prephenate + H(+) = 3-phenylpyruvate + CO2 + H2O [RHEA:21648]
